Adenosylcobalamin biosynthesis in Solemya elarraichensis gill symbiont

Class: Cofactor biosynthesis. Proteins placed by automatic annotation (unreviewed entries).

Sub-pathway: cob(II)yrinate a,c-diamide from sirohydrochlorin (anaerobic route)
Step 10 of 10: cobyrinate a,c-diamide synthase (glutamine-hydrolyzing) (EC 6.3.5.11). Genes: cbiA (BOW52_00665, A0A1T2LD69)
  cob(II)yrinate + 2 L-glutamine + 2 ATP + 2 H2O = cob(II)yrinate a,c diamide + 2 L-glutamate + 2 ADP + 2 phosphate + 2 H(+) [RHEA:26289]

Sub-pathway: precorrin-2 from uroporphyrinogen III
Step 1 of 1: uroporphyrinogen-III C-methyltransferase (EC 2.1.1.107); precorrin-2 dehydrogenase (EC 1.3.1.76); sirohydrochlorin ferrochelatase (EC 4.99.1.4). Genes: cysG (BOW52_02765, A0A1T2LBY5)
  uroporphyrinogen III + 2 S-adenosyl-L-methionine = precorrin-2 + 2 S-adenosyl-L-homocysteine + H(+) [RHEA:32459]
  precorrin-2 + NAD(+) = sirohydrochlorin + NADH + 2 H(+) [RHEA:15613]
  siroheme + 2 H(+) = sirohydrochlorin + Fe(2+) [RHEA:24360]
